Lipoprotein biosynthesis (N-acyl transfer) in Streptosporangium saharense

Class: Protein modification. Proteins placed by automatic annotation (unreviewed entries).

Member: apolipoprotein N-acyltransferase (EC 2.3.1.269). Genes: lnt (FHS44_006767, A0A7W7QU63)
  N-terminal S-1,2-diacyl-sn-glyceryl-L-cysteinyl-[lipoprotein] + a glycerophospholipid = N-acyl-S-1,2-diacyl-sn-glyceryl-L-cysteinyl-[lipoprotein] + a 2-acyl-sn-glycero-3-phospholipid + H(+) [RHEA:48228]
